Pathway: Glycerolipid metabolism - Microcystis ichthyoblabe
KEGG pathway micd00561
Organism: Microcystis ichthyoblabe (Prokaryotes > Bacteria > Cyanobacteriota > Microcystis)
Derived from the reference map by orthology, which does not show that the pathway is active here.
Only part of this genome's gene assignments is listed here.
Class: Metabolism > Lipid metabolism

Acylglycerol degradation (module M00098, partly present):
Step 1: Triacylglycerol => 1,2-Diacyl-sn-glycerol. Triacylglycerol + H2O <=> 1,2-Diacyl-sn-glycerol + Fatty acid (R02250, EC 3.1.1.3). Catalysed by triacylglycerol lipase: ACQY1Y_19500.
Step 2: 1,2-Diacyl-sn-glycerol => 1-Acylglycerol. 1,2-Diacyl-sn-glycerol + H2O <=> 1-Acylglycerol + Fatty acid (R02687, EC 3.1.1.3). Catalysed by triacylglycerol lipase: ACQY1Y_19500.
Step 3: 1-Acylglycerol => Glycerol. Reaction R01351.

Further reactions:
* 1,2-Diacyl-sn-glycerol => 3-D-Glucosyl-1,2-diacylglycerol. UDP-glucose + 1,2-Diacyl-sn-glycerol <=> UDP + 3-D-Glucosyl-1,2-diacylglycerol (R02689, EC 2.4.1.336). Catalysed by 1,2-diacylglycerol 3-beta-glucosyltransferase: ACQY1Y_02015.
* Acyl-[acyl-carrier protein] => Acyl phosphate. Acyl-[acyl-carrier protein] + Orthophosphate <=> Acyl phosphate + Acyl-carrier protein (R12240, EC 2.3.1.274). Catalysed by phosphate acyltransferase: plsX (ACQY1Y_13485).
